Organism: Sedimenticola thiotaurini SIP-G1, genome GCF_001007875.1 (Gammaproteobacteria); 4 of 4 orthologous groups of one pathway present.

- SerA, Phosphoglycerate dehydrogenase (COG0111; EC 1.1.1.95): AAY24_RS04585 (WP_046858692.1, 391 aa)
  (2R)-3-phosphoglycerate + NAD(+) = 3-phosphooxypyruvate + NADH + H(+)
- SerC, Phosphoserine aminotransferase (COG1932; EC 2.6.1.52): AAY24_RS04590 (WP_046858693.1, 359 aa)
  (1) O-phospho-L-serine + 2-oxoglutarate = 3-phosphooxypyruvate + L-glutamate. (2) 4-(phosphooxy)-L-threonine + 2-oxoglutarate = (R)-3-hydroxy-2-oxo-4-phosphooxybutanoate + L-glutamate
- SerB, Phosphoserine phosphatase (COG0560; EC 3.1.3.3): AAY24_RS02070 (WP_046858270.1, 203 aa), AAY24_RS09225 (WP_046859436.1, 218 aa), AAY24_RS12060 (WP_046859890.1, 403 aa)
  (1) O-phospho-L-serine + H2O = L-serine + phosphate. (2) O-phospho-D-serine + H2O = D-serine + phosphate
- GlyA, Glycine/serine hydroxymethyltransferase (COG0112; EC 2.1.2.1): AAY24_RS16875 (WP_046860658.1, 417 aa)
  (6R)-5,10-methylene-5,6,7,8-tetrahydrofolate + glycine + H2O = (6S)-5,6,7,8-tetrahydrofolate + L-serine

Pathway or system: Serine biosynthesis.
